Purine nucleoside salvage in Neisseria animaloris

Class: Purine metabolism. Proteins placed by automatic annotation (unreviewed entries).

Member: purine-nucleoside phosphorylase (EC 2.4.2.1). Genes: NCTC12227_00412 (A0A1X3CMV9)
  a purine D-ribonucleoside + phosphate = a purine nucleobase + alpha-D-ribose 1-phosphate [RHEA:19805]
